Pathway: Arginine and proline metabolism - Carnobacterium viridans
KEGG pathway cvd00330
Organism: Carnobacterium viridans (Prokaryotes > Bacteria > Bacilli > Carnobacterium)
Genes are placed on KEGG's reference pathway by orthology. The organism may not use every step.
Only part of this genome's gene assignments is listed here.
Class: Metabolism > Amino acid metabolism

Proline biosynthesis, glutamate => proline (module M00015, complete in this genome)
1. L-Glutamate => L-Glutamyl 5-phosphate. ATP + L-Glutamate <=> ADP + L-Glutamyl 5-phosphate (R00239, EC 2.7.2.11). Catalysed by glutamate 5-kinase: proB (LHA31_05745).
2. L-Glutamyl 5-phosphate => L-Glutamate 5-semialdehyde. Reaction R03313.
3. L-Glutamate 5-semialdehyde <=> (S)-1-Pyrroline-5-carboxylate. L-Glutamate 5-semialdehyde <=> (S)-1-Pyrroline-5-carboxylate + H2O (R03314). Non-enzymatic.
4. (S)-1-Pyrroline-5-carboxylate <=> L-Proline. L-Proline + NADP+ <=> (S)-1-Pyrroline-5-carboxylate + NADPH + H+ (R01251, EC 1.5.1.2). Catalysed by pyrroline-5-carboxylate reductase: proC (LHA31_05920).

Further reactions
* N4-Acetylaminobutanal => 4-Acetamidobutanoate. N4-Acetylaminobutanal + NAD+ + H2O <=> 4-Acetamidobutanoate + NADH + H+ (R05050, EC 1.2.1.3). Catalysed by aldehyde dehydrogenase (NAD+): LHA31_09540.
* (S)-1-Pyrroline-5-carboxylate <=> L-Proline. L-Proline + NAD+ <=> (S)-1-Pyrroline-5-carboxylate + NADH + H+ (R01248, EC 1.5.1.2). Catalysed by pyrroline-5-carboxylate reductase: proC.
* 4-Aminobutyraldehyde => 4-Aminobutanoate. 4-Aminobutyraldehyde + NADP+ + H2O <=> 4-Aminobutanoate + NADPH + H+ (R01986, EC 1.2.1.3). Catalysed by aldehyde dehydrogenase (NAD+): LHA31_09540.
* 4-Aminobutyraldehyde => 4-Aminobutanoate. 4-Aminobutyraldehyde + NAD+ + H2O <=> 4-Aminobutanoate + NADH + H+ (R02549, EC 1.2.1.3). Catalysed by aldehyde dehydrogenase (NAD+): LHA31_09540.
* Creatinine => N-Methylhydantoin. Creatinine + H2O <=> N-Methylhydantoin + Ammonia (R02922, EC 3.5.4.21). Catalysed by cytosine/creatinine deaminase: LHA31_08310.
* L-1-Pyrroline-3-hydroxy-5-carboxylate => Hydroxyproline. Hydroxyproline + NAD+ <=> L-1-Pyrroline-3-hydroxy-5-carboxylate + NADH + H+ (R03291, EC 1.5.1.2). Catalysed by pyrroline-5-carboxylate reductase: proC.
* L-1-Pyrroline-3-hydroxy-5-carboxylate => Hydroxyproline. Hydroxyproline + NADP+ <=> L-1-Pyrroline-3-hydroxy-5-carboxylate + NADPH + H+ (R03293, EC 1.5.1.2). Catalysed by pyrroline-5-carboxylate reductase: proC.
* L-erythro-4-Hydroxyglutamate => (4R)-4-Hydroxy-2-oxoglutarate. D-Aspartate + (4R)-4-Hydroxy-2-oxoglutarate <=> Oxaloacetate + L-erythro-4-Hydroxyglutamate (R05053, EC 2.6.1.21). Catalysed by D-alanine transaminase: dat (LHA31_03385).

Modules complete in this genome
* Proline biosynthesis, glutamate => proline (M00015)
